L-lysine biosynthesis via DAP pathway in Dothidotthia symphoricarpi CBS 119687

Class: Amino-acid biosynthesis. Proteins placed by automatic annotation (unreviewed entries).

Sub-pathway: (S)-tetrahydrodipicolinate from L-aspartate
Step 2 of 4: aspartate-semialdehyde dehydrogenase (EC 1.2.1.11). Genes: P153DRAFT_311012 (A0A6A6AJV0)
  L-aspartate 4-semialdehyde + phosphate + NADP(+) = 4-phospho-L-aspartate + NADPH + H(+) [RHEA:24284]
